Target: Zbtb37
Organism: Rattus norvegicus (translated from human by orthology)
Identifier: A0A096MKF3

Regulation collected from pathway and interaction resources:
- A0A0G2JSI8 regulates transcription of Zbtb37 [HTRIdb; PMID 20610535]